NAD biosynthesis in Kiritimatiella glycovorans L21-Fru-AB

Genome GCF_001017655.1 (Other_Bacteria); 6 of 9 orthologous groups present.

- NadB, Aspartate oxidase (COG0029; EC 1.4.3.16): L21SP4_RS02950 (WP_201774675.1, 554 aa)
- NadA, Quinolinate synthase (COG0379; EC 2.5.1.72): L21SP4_RS00185 (WP_052880770.1, 305 aa)
- NadC, Nicotinate-nucleotide pyrophosphorylase (COG0157; EC 2.4.2.19): L21SP4_RS07145 (WP_052882009.1, 293 aa)
- PncB, Nicotinate phosphoribosyltransferase (COG1488; EC 6.3.4.21): L21SP4_RS09130 (WP_052882366.1, 409 aa)
- NadD, Nicotinate mononucleotide adenylyltransferase (COG1057; EC 2.7.7.18): L21SP4_RS09500 (WP_052882434.1, 208 aa)
- NadE, NAD+ synthase (COG0171; EC 6.3.1.5): L21SP4_RS02520 (WP_052881183.1, 319 aa), L21SP4_RS08675 (WP_052882279.1, 540 aa)
Not found in this genome: NadR (COG1056), PncC (COG1546), NadR3 (COG3172)
